cell division

Organism: Schizosaccharomyces pombe
Source: Reactome R-SPO-68884; GO: mitotic cytokinesis (GO:0000281)

Inferred computationally, by protein orthology, from the curated human pathway; names of forms and residue numbers follow that pathway's proteins.

Part of: M Phase
Child pathways:
- Cohesin Loading onto Chromatin

Steps (the source gives no order):

Step 1: Regulation of KIF23 (MKLP1) by phosphorylation
Reaction: 2 ATP + KIF23 (klp9) -> 2 ADP + p-S911,S912-KIF23 (klp9)
Compartment: nucleoplasm
Catalyst: p-T210-PLK1 (plo1), protein serine/threonine kinase activity (EC 2.7.11.-)
Where:
  p-S911,S912-KIF23 (klp9): with O-phospho-L-serine at 911, O-phospho-L-serine at 912
  p-T210-PLK1 (plo1): with O-phospho-L-threonine at 210
Evidence (PubMed): 15199097

Step 2: Regulation of KIF20A (MKL2) by phosphorylation
Reaction: KIF20A (klp9) + ATP -> ADP + p-S528-KIF20A (klp9)
Compartment: nucleoplasm
Catalyst: p-T210-PLK1 (plo1), protein serine/threonine kinase activity (EC 2.7.11.-)
Where:
  p-S528-KIF20A (klp9): with O-phospho-L-serine at 528
Evidence (PubMed): 12939256

Members (sub-pathways included) (11): klp9, mis4, pds5, plo1, psc3, psm1, psm3, rad21, rec11, ssl3, wpl1